Organism: Opisthorchis felineus. Proteins placed by automatic annotation (unreviewed entries).

Other members. Genes: CRM22_010012 (A0A4S2L3C8), CRM22_008004 (A0A4S2LD68), CRM22_007070 (A0A4S2LI27), CRM22_006136 (A0A4S2LNZ1), CRM22_000969 (A0A4S2MCR1), CRM22_001143 (A0A4S2MG66), CRM22_000121 (A0A4S2MGD2)

Pathway: 5-methoxycarbonylmethyl-2-thiouridine-tRNA biosynthesis (trna modification) in Opisthorchis felineus.
